Carbohydrate metabolism > nucleotide sugar biosynthesis > UDP-D-glucuronic acid biosynthesis > myo-inositol oxidation pathway (MIOP) > myo-inositol oxygenase
Digitaria exilis, MapMan bin assignment (PLAZA 5.0)

Identifier: 3.13.3.2.1
Parent bin: Carbohydrate metabolism > nucleotide sugar biosynthesis > UDP-D-glucuronic acid biosynthesis > myo-inositol oxidation pathway (MIOP)

Genes assigned to this bin (2):
- DexiUA01G0010520
- Dexi4A01G0015390
